Glycine biosynthesis in Mucilaginibacter gracilis

Class: Amino-acid biosynthesis. Proteins placed by automatic annotation (unreviewed entries).

Sub-pathway: glycine from L-serine
Step 1 of 1: glycine hydroxymethyltransferase (EC 2.1.2.1). Genes: glyA (BDD43_5879, A0A495JAU6)
  (6R)-5,10-methylene-5,6,7,8-tetrahydrofolate + glycine + H2O = (6S)-5,6,7,8-tetrahydrofolate + L-serine [RHEA:15481]
